AMP biosynthesis via de novo pathway in Buttiauxella agrestis ATCC 33320

Class: Purine metabolism. Proteins placed by automatic annotation (unreviewed entries).

Sub-pathway: AMP from IMP
Step 1 of 2: adenylosuccinate synthase (EC 6.3.4.4). Genes: purA (GBAG_0312, A0A085GKS7)
  IMP + L-aspartate + GTP = N(6)-(1,2-dicarboxyethyl)-AMP + GDP + phosphate + 2 H(+) [RHEA:15753]
Step 2 of 2: adenylosuccinate lyase (EC 4.3.2.2). Genes: purB (GBAG_1503, A0A085GF23)
  (2S)-2-[5-amino-1-(5-phospho-beta-D-ribosyl)imidazole-4-carboxamido]succinate = 5-amino-1-(5-phospho-beta-D-ribosyl)imidazole-4-carboxamide + fumarate [RHEA:23920]
  N(6)-(1,2-dicarboxyethyl)-AMP = fumarate + AMP [RHEA:16853]
